RNA homeostasis > post-transcriptional regulator activities > PUM-type posttranscriptional regulator activity > post-transcriptional regulator *(PUM7/8/9)
Solanum tuberosum, MapMan bin assignment (Mercator4 v7, UniTato)

Identifier: 16.6.2.2
Parent bin: RNA homeostasis > post-transcriptional regulator activities > PUM-type posttranscriptional regulator activity

Genes assigned to this bin (3):
- Soltu.DM.01G015070
- Soltu.DM.04G029310
- Soltu.DM.04G032990
